Chlorella Ohadii GEM (fayazsoleymani/c_ohadii_GEM): L-isoleucine biosynthesis IV
Organism: Chlorella ohadii
3 reactions and 6 genes.
The model file names no subsystems; reactions are grouped by the subsystem or pathway that their identifiers have in BiGG, VMH, KEGG or MetaCyc, so a group may be only a fragment of its pathway.

reaction | equation | compartment | EC | gene rule | PMID
2,3-dihydroxy-3-methylvalerate hydro-lyase;dihydroxy-acid dehydratase;(R)-2,3-dihydroxy-3-methylpentanoate dehydratase | (R)-2,3-dihydroxy-3-methylpentanoate [chloroplast] + 2.16801e-05 prot_KAI7836238.1 [0] -> H2O [chloroplast] + (S)-3-methyl-2-oxopentanoate [chloroplast] | several | 4.2.1.9 | KAI7844047.1 | -
L-isoleucine:2-oxoglutarate aminotransferase;branched-chain-amino-acid aminotransferase;isoleucine transaminase | (S)-3-methyl-2-oxopentanoate + L-glutamate -> 2-oxoglutarate + L-isoleucine | cytoplasm | 2.6.1.42 | KAI7837354.1 or KAI7843526.1 | -
pyruvate:2-oxobutanoate acetaldehydetransferase (decarboxylating);acetohydroxybutanoate synthase;(S)-2-aceto-2-hydroxybutanoate synthase | H+ [chloroplast] + pyruvate [chloroplast] + 2-oxobutanoate [chloroplast] -> pmet_ACETOOHBUTSYN-RXN [0] | several | 2.2.1.6 | KAI7837666.1 and KAI7837667.1 and KAI7844557.1 | - Closed in the default model.

Genes: KAI7844047.1, KAI7837354.1, KAI7843526.1, KAI7837666.1, KAI7837667.1, KAI7844557.1